Molybdopterin biosynthesis in Ureibacillus massiliensis 4400831 = CIP 108448 = CCUG 49529

Class: Cofactor biosynthesis. Proteins placed by automatic annotation (unreviewed entries).

Member: molybdopterin molybdotransferase (EC 2.10.1.1). Genes: CD30_18165 (A0A0A3IV24)
  adenylyl-molybdopterin + molybdate = Mo-molybdopterin + AMP + H(+) [RHEA:35047]
Member: GTP 3',8-cyclase (EC 4.1.99.22). Genes: moaA (CD30_18145, A0A0A3IYV4)
  GTP + AH2 + S-adenosyl-L-methionine = (8S)-3',8-cyclo-7,8-dihydroguanosine 5'-triphosphate + 5'-deoxyadenosine + L-methionine + A + H(+) [RHEA:49576]
Member: cyclic pyranopterin monophosphate synthase (EC 4.6.1.17). Genes: moaC (CD30_18185, A0A0A3J0F4)
  (8S)-3',8-cyclo-7,8-dihydroguanosine 5'-triphosphate = cyclic pyranopterin phosphate + diphosphate [RHEA:49580]
Other members. Genes: CD30_18175 (A0A0A3IV83), CD30_18180 (A0A0A3JNN1)
